Amino acid metabolism > biosynthesis > shikimate family > tryptophan
Zoysia japonica ssp. nagirizaki, MapMan bin assignment (PLAZA 5.0)

Identifier: 4.1.5.3
Parent bin: Amino acid metabolism > biosynthesis > shikimate family
Child terms with annotated genes: Amino acid metabolism > biosynthesis > shikimate family > tryptophan > anthranilate synthase heterodimer (3); Amino acid metabolism > biosynthesis > shikimate family > tryptophan > anthranilate phosphoribosyltransferase (2); Amino acid metabolism > biosynthesis > shikimate family > tryptophan > phosphoribosyanthranilate isomerase (1); Amino acid metabolism > biosynthesis > shikimate family > tryptophan > indole-3-glycerol phosphate synthase (3); Amino acid metabolism > biosynthesis > shikimate family > tryptophan > tryptophan synthase heterodimer (8)

Amino acid metabolism > biosynthesis > shikimate family > tryptophan > anthranilate synthase heterodimer (3):
Zjn_sc00003.1.g05690.1.sm.mkhc, Zjn_sc00013.1.g02390.1.am.mkhc, Zjn_sc00013.1.g09020.1.sm.mk

Amino acid metabolism > biosynthesis > shikimate family > tryptophan > anthranilate phosphoribosyltransferase (2):
- Zjn_sc00002.1.g16160.1.sm.mkhc
- Zjn_sc00003.1.g14030.1.sm.mkhc

Amino acid metabolism > biosynthesis > shikimate family > tryptophan > phosphoribosyanthranilate isomerase (1):
- Zjn_sc00107.1.g00760.1.sm.mk

Amino acid metabolism > biosynthesis > shikimate family > tryptophan > indole-3-glycerol phosphate synthase (3):
- Zjn_sc00006.1.g01090.1.sm.mkhc
- Zjn_sc00035.1.g00040.1.am.mkhc
- Zjn_sc00095.1.g00400.1.sm.mkhc

Amino acid metabolism > biosynthesis > shikimate family > tryptophan > tryptophan synthase heterodimer (8):
- Zjn_sc00013.1.g07130.1.sm.mkhc
- Zjn_sc00013.1.g07140.1.sm.mkhc
- Zjn_sc00014.1.g07300.1.sm.mkhc
- Zjn_sc00030.1.g02450.1.am.mkhc
- Zjn_sc00030.1.g02490.1.sm.mkhc
- Zjn_sc00051.1.g01050.1.am.mkhc
- Zjn_sc00063.1.g02720.1.sm.mkhc
- Zjn_sc00071.1.g01500.1.sm.mkhc
